# Aminoacyl-tRNA biosynthesis - Geobacillus icigianus
KEGG pathway gic00970
Organism: Geobacillus icigianus (Prokaryotes > Bacteria > Bacilli > Geobacillus)
Derived from the reference map by orthology, which does not show that the pathway is active here.
Only part of this genome's gene assignments is listed here.
Class: Genetic Information Processing > Translation

Reactions:
  L-Tyrosine => L-Tyrosyl-tRNA(Tyr). ATP + L-Tyrosine + tRNA(Tyr) <=> AMP + Diphosphate + L-Tyrosyl-tRNA(Tyr) (R02918, EC 6.1.1.1). Catalysed by tyrosyl-tRNA synthetase: tyrS (ACPVTF_14370).
  L-Arginine => L-Arginyl-tRNA(Arg). ATP + L-Arginine + tRNA(Arg) <=> AMP + Diphosphate + L-Arginyl-tRNA(Arg) (R03646, EC 6.1.1.19). Catalysed by arginyl-tRNA synthetase: argS (ACPVTF_18425).
  L-Asparagine => L-Asparaginyl-tRNA(Asn). ATP + L-Asparagine + tRNA(Asn) <=> AMP + Diphosphate + L-Asparaginyl-tRNA(Asn) (R03648, EC 6.1.1.22). Catalysed by asparaginyl-tRNA synthetase: asnS (ACPVTF_11215).
  L-Asparaginyl-tRNA(Asn) => L-Aspartyl-tRNA(Asn). L-Asparaginyl-tRNA(Asn) + L-Glutamate + Orthophosphate + ADP <=> L-Aspartyl-tRNA(Asn) + L-Glutamine + ATP + H2O (R04212, EC 6.3.5.6). Catalysed by aspartyl-tRNA(Asn)/glutamyl-tRNA(Gln) amidotransferase subunit B: gatB (ACPVTF_01675); aspartyl-tRNA(Asn)/glutamyl-tRNA(Gln) amidotransferase subunit C: gatC (ACPVTF_01665).
  L-Glutamate => L-Glutamyl-tRNA(Gln). ATP + L-Glutamate + tRNA(Gln) <=> AMP + Diphosphate + L-Glutamyl-tRNA(Gln) (R03651, EC 6.1.1.24). Catalysed by nondiscriminating glutamyl-tRNA synthetase: gltX (ACPVTF_00535).
  Glutaminyl-tRNA => L-Glutamyl-tRNA(Gln). Glutaminyl-tRNA + L-Glutamate + Orthophosphate + ADP <=> L-Glutamyl-tRNA(Gln) + L-Glutamine + ATP + H2O (R03905, EC 6.3.5.7). Catalysed by aspartyl-tRNA(Asn)/glutamyl-tRNA(Gln) amidotransferase subunit B: gatB; aspartyl-tRNA(Asn)/glutamyl-tRNA(Gln) amidotransferase subunit C: gatC.
  L-Leucine => L-Leucyl-tRNA. ATP + L-Leucine + tRNA(Leu) <=> AMP + Diphosphate + L-Leucyl-tRNA (R03657, EC 6.1.1.4). Catalysed by leucyl-tRNA synthetase: leuS (ACPVTF_14555).
  L-Lysine => L-Lysyl-tRNA. ATP + L-Lysine + tRNA(Lys) <=> AMP + Diphosphate + L-Lysyl-tRNA (R03658, EC 6.1.1.6). Catalysed by lysyl-tRNA synthetase, class II: lysS (ACPVTF_00430).
  L-Methionyl-tRNA + 10-Formyltetrahydrofolate <=> Tetrahydrofolate + N-Formylmethionyl-tRNA (R03940, EC 2.1.2.9). Catalysed by methionyl-tRNA formyltransferase: fmt (ACPVTF_06630).
  L-Phenylalanine => L-Phenylalanyl-tRNA(Phe). ATP + L-Phenylalanine + tRNA(Phe) <=> AMP + Diphosphate + L-Phenylalanyl-tRNA(Phe) (R03660, EC 6.1.1.20). Catalysed by phenylalanyl-tRNA synthetase beta chain: pheT (ACPVTF_13880).
  L-Serine => L-Seryl-tRNA(Ser). ATP + L-Serine + tRNA(Ser) <=> AMP + Diphosphate + L-Seryl-tRNA(Ser) (R03662, EC 6.1.1.11). Catalysed by seryl-tRNA synthetase: serS (ACPVTF_00090).
  L-Tryptophan => L-Tryptophanyl-tRNA(Trp). ATP + L-Tryptophan + tRNA(Trp) <=> AMP + Diphosphate + L-Tryptophanyl-tRNA(Trp) (R03664, EC 6.1.1.2). Catalysed by tryptophanyl-tRNA synthetase: trpS (ACPVTF_04865).
  L-Glutamate => L-Glutamyl-tRNA(Glu). tRNA(Glu) + L-Glutamate + ATP <=> L-Glutamyl-tRNA(Glu) + Diphosphate + AMP (R05578, EC 6.1.1.24). Catalysed by nondiscriminating glutamyl-tRNA synthetase: gltX.
  L-Serine => L-Seryl-tRNA(Sec). ATP + L-Serine + tRNA(Sec) <=> AMP + Diphosphate + L-Seryl-tRNA(Sec) (R08218, EC 6.1.1.11). Catalysed by seryl-tRNA synthetase: serS.

Other genes on the map:
  ACPVTF_11030: tRNA-Arg [K14219]
  ACPVTF_02115: tRNA-Cys [K14222]
  ACPVTF_15040: tRNA-Cys [K14222]
  ACPVTF_15060: tRNA-Trp [K14235]
